Organism: Alkalilimnicola ehrlichii MLHE-1. Proteins placed by automatic annotation (unreviewed entries).

Member: UDP-glucose 4-epimerase (EC 5.1.3.2). Genes: Mlg_0163 (Q0ACB9)
  UDP-alpha-D-glucose = UDP-alpha-D-galactose [RHEA:22168]

Pathway: galactose metabolism (carbohydrate metabolism) in Alkalilimnicola ehrlichii MLHE-1.
